Prephenate biosynthesis in Mycena indigotica

Class: Metabolic intermediate biosynthesis. Proteins placed by automatic annotation (unreviewed entries).

Sub-pathway: prephenate from chorismate
Step 1 of 1: chorismate mutase (EC 5.4.99.5). Genes: MIND_00844600 (A0A8H6SHM8)
  chorismate = prephenate [RHEA:13897]
